Organism: Chenopodium quinoa
Source: MapMan bin assignment (PLAZA 5.0)

Platform subcomplex (6):
- AUR62012268
- LOC110693530 (anaphase-promoting complex subunit 4-like)
- LOC110696462 (anaphase-promoting complex subunit 5-like)
- LOC110699295 (anaphase-promoting complex subunit 1-like)
- LOC110704197 (anaphase-promoting complex subunit 5-like)
- LOC110706807 (anaphase-promoting complex subunit 4-like)

Arc lamp subcomplex (8):
AUR62042651, AUR62029540, LOC110734015, LOC110737806, AUR62034804, LOC110700470, AUR62031054, AUR62043505

Catalytic core subcomplex (6):
- AUR62006823
- AUR62034193
- LOC110706350 (anaphase-promoting complex subunit 2-like)
- LOC110712894 (anaphase-promoting complex subunit 2-like)
- LOC110716547 (anaphase-promoting complex subunit 10)
- LOC110721021 (anaphase-promoting complex subunit 10)

MapMan bin: Cell cycle organisation > mitosis and meiosis > metaphase to anaphase transition > Anaphase-Promoting Complex/Cyclosome (APC/C)-dependent ubiquitination > APC/C E3 ubiquitin protein ligase complex
Identifier: 13.3.3.1.1
Parent bin: Cell cycle organisation > mitosis and meiosis > metaphase to anaphase transition > Anaphase-Promoting Complex/Cyclosome (APC/C)-dependent ubiquitination
Child terms with annotated genes: Cell cycle organisation > mitosis and meiosis > metaphase to anaphase transition > Anaphase-Promoting Complex/Cyclosome (APC/C)-dependent ubiquitination > APC/C E3 ubiquitin protein ligase complex > platform subcomplex (6); Cell cycle organisation > mitosis and meiosis > metaphase to anaphase transition > Anaphase-Promoting Complex/Cyclosome (APC/C)-dependent ubiquitination > APC/C E3 ubiquitin protein ligase complex > arc lamp subcomplex (8); Cell cycle organisation > mitosis and meiosis > metaphase to anaphase transition > Anaphase-Promoting Complex/Cyclosome (APC/C)-dependent ubiquitination > APC/C E3 ubiquitin protein ligase complex > catalytic core subcomplex (6)
